KBase model GCF_000385565.1: Lysine degradation
Organism: Archaeoglobus sulfaticallidus PM70-1
3 reactions and 11 genes.
The model file names no subsystems; reactions are grouped by the subsystem or pathway that their identifiers have in BiGG, VMH, KEGG or MetaCyc, so a group may be only a fragment of its pathway.

1. 6-Amino-2-oxohexanoate cyclation
   2-Oxo-6-aminocaproate -> H2O + H+ + delta1-Piperideine-2-carboxylate  (cytosol)
   KEGG R04175

2. L-Lysine 2,3-aminomutase, EC 5.4.3.2
   L-Lysine <-> L-beta-Lysine  (cytosol)
   Genes: ASULF_RS00080
   KEGG R00461

3. Butanoyl-CoA:(acceptor) 2,3-oxidoreductase, EC 1.3.1.44, 1.3.8.1
   NADH + H+ + Crotonyl-CoA -> NAD + Butyryl-CoA  (cytosol)
   Genes: ASULF_RS00865 or (ASULF_RS05735 and ASULF_RS00085 and ASULF_RS07010 and ASULF_RS07830 and ASULF_RS06970 and ASULF_RS03865 and ASULF_RS05885 and ASULF_RS09115 and ASULF_RS06225)
   KEGG R01171

Genes: ASULF_RS00080, ASULF_RS00865, ASULF_RS05735, ASULF_RS00085, ASULF_RS07010, ASULF_RS07830, ASULF_RS06970, ASULF_RS03865, ASULF_RS05885, ASULF_RS09115, ASULF_RS06225